Bacterial secretion system - Staphylococcus ursi
KEGG pathway surs03070
Organism: Staphylococcus ursi (Prokaryotes > Bacteria > Bacilli > Staphylococcus)
Derived from the reference map by orthology, which does not show that the pathway is active here.
Only part of this genome's gene assignments is listed here.
Class: Environmental Information Processing > Membrane transport

Gram-negative bacteria secrete a wide range of proteins whose functions include biogenesis of organelles, such as pilli and flagella, nutrient acquisition, virulence, and efflux of drugs and other toxins. Six distinct secretion systems have been shown to mediate protein export through the inner and outer membranes of Gram-negative bacteria. These pathways are highly conserved throughout the Gram-negative bacterial species. In Gram-positive bacteria, secreted proteins are commonly translocated across the single membrane by the Sec pathway or the two-arginine (Tat) pathway.

## Genes
- secG (GZH82_10865): preprotein translocase subunit SecG [K03075]
- secY (GZH82_09895): preprotein translocase subunit SecY [K03076]
